Organism: Paenirhizobium daejeonense. Proteins placed by automatic annotation (unreviewed entries).

Sub-pathway: sn-glycerol 3-phosphate from glycerol
Step 1 of 1: glycerol kinase (EC 2.7.1.30). Genes: glpK (G6N76_15690, A0A6M1S4B0)
  glycerol + ATP = sn-glycerol 3-phosphate + ADP + H(+) [RHEA:21644]

Pathway: glycerol degradation via glycerol kinase pathway (polyol metabolism) in Paenirhizobium daejeonense.
